Polyketide sugar unit biosynthesis - Tenacibaculum tangerinum
KEGG pathway ttg00523
Organism: Tenacibaculum tangerinum (Prokaryotes > Bacteria > Bacteroidota > Tenacibaculum)
Genes are placed on KEGG's reference pathway by orthology. The organism may not use every step.
Only part of this genome's gene assignments is listed here.
Class: Metabolism > Metabolism of terpenoids and polyketides

[dTDP-L-Rha biosynthesis, Glc-1P => dTDP-L-Rha (module M00793, complete in this genome)]
1) D-Glucose 1-phosphate => dTDP-glucose. dTTP + D-Glucose 1-phosphate <=> Diphosphate + dTDP-glucose (R02328, EC 2.7.7.24). Catalysed by glucose-1-phosphate thymidylyltransferase: rfbA (P8625_07500), P8625_10395.
2) dTDP-glucose => dTDP-4-oxo-6-deoxy-D-glucose. dTDP-glucose <=> dTDP-4-oxo-6-deoxy-D-glucose + H2O (R06513, EC 4.2.1.46). Catalysed by dTDP-glucose 4,6-dehydratase: rfbB (P8625_07490).
3) dTDP-4-oxo-6-deoxy-D-glucose <=> dTDP-4-dehydro-beta-L-rhamnose (R06514, EC 5.1.3.13). Catalysed by dTDP-4-dehydrorhamnose 3,5-epimerase: rfbC (P8625_07495).
4) dTDP-4-dehydro-beta-L-rhamnose => dTDP-L-rhamnose. dTDP-L-rhamnose + NADP+ <=> dTDP-4-dehydro-beta-L-rhamnose + NADPH + H+ (R02777, EC 1.1.1.133). Catalysed by dTDP-4-dehydrorhamnose reductase: rfbD (P8625_06780).

[Modules complete in this genome]
* dTDP-L-Rha biosynthesis, Glc-1P => dTDP-L-Rha (M00793)
